Quorum sensing - Desulfobulbus oligotrophicus
KEGG pathway dog02024
Organism: Desulfobulbus oligotrophicus (Prokaryotes > Bacteria > Thermodesulfobacteriota > Desulfobulbus)
Genes are placed on KEGG's reference pathway by orthology. The organism may not use every step.
Class: Cellular Processes > Cellular community - prokaryotes

Quorum sensing (QS) is a regulatory system that allows bacteria to share information about cell density and adjust gene expression accordingly. All QS bacteria produce and release chemical signal molecules called autoinducers (AIs) that increase in concentration as a function of cell density. The most commonly studied AIs belong to one of the following three categories: acylated homoserine lactones, also referred to as AI-1, used by Gram-negative bacteria; peptide signals, used by Gram-positive bacteria; and AI-2, used by both Gram-negative and Gram-positive bacteria. QS can be divided into at least 4 steps: production of AIs by the bacterial cell; release of AIs, either actively or passively, into the surrounding environment; recognition of AIs by specific receptors; and leading to changes in gene regulation once they exceed a threshold concentration. The processes controlled by QS include virulence, competence, conjugation, antibiotic production, motility, sporulation, and biofilm formation.

Interactions and regulation (reference wiring, genes placed by orthology):
  HP555_02470 [glrK] activates HP555_02460 [glrR] by phosphorylation.

Genes:
  trpE (HP555_09275): anthranilate synthase component I [K01657; EC 4.1.3.27]
  HP555_02710: 3-deoxy-7-phosphoheptulonate synthase class II [K01626; EC 2.5.1.54]
  HP555_02470: HAMP domain-containing histidine kinase [K07711; EC 2.7.13.3]
  HP555_02460: sigma 54-interacting transcriptional regulator [K07715]
  HP555_05185: branched-chain amino acid ABC transporter substrate-binding protein [K01999]
  HP555_11540: branched-chain amino acid ABC transporter substrate-binding protein [K01999]
  HP555_11635: ABC transporter substrate-binding protein [K01999]
  HP555_02300: branched-chain amino acid ABC transporter permease [K01997]
  HP555_05190: branched-chain amino acid ABC transporter permease [K01997]
  HP555_11545: branched-chain amino acid ABC transporter permease LivH [K01997]
  HP555_02295: branched-chain amino acid ABC transporter permease [K01998]
  HP555_05195: branched-chain amino acid ABC transporter permease [K01998]
  HP555_11550: branched-chain amino acid ABC transporter permease [K01998]
  HP555_02290: ABC transporter ATP-binding protein [K01995]
  HP555_05200: ABC transporter ATP-binding protein [K01995]
  HP555_11555: ABC transporter ATP-binding protein [K01995]
  HP555_02285: ABC transporter ATP-binding protein [K01996]
  HP555_05205: ABC transporter ATP-binding protein [K01996]
  HP555_11560: ABC transporter ATP-binding protein [K01996]
  HP555_01990: acyl--CoA ligase [K01897; EC 6.2.1.3]
  HP555_06225: AMP-binding protein [K01897; EC 6.2.1.3]
  HP555_13755: cyclic nucleotide-binding domain-containing protein [K10914]
  ribD (HP555_11930): bifunctional diaminohydroxyphosphoribosylaminopyrimidine deaminase/5-amino-6-(5-phosphoribosylamino)uracil reductase RibD [K11752; EC 3.5.4.26, 1.1.1.193]
  HP555_07100: efflux transporter outer membrane subunit [K18139]
  HP555_09365: efflux transporter outer membrane subunit [K18139]
  HP555_10825: efflux transporter outer membrane subunit [K18139]
  HP555_13140: efflux transporter outer membrane subunit [K18139]
  yidC (HP555_05790): membrane protein insertase YidC [K03217]
  secD (HP555_06445): protein translocase subunit SecD [K12257]
  secE (HP555_07495): preprotein translocase subunit SecE [K03073]
  secG (HP555_01405): preprotein translocase subunit SecG [K03075]
  secY (HP555_07660): preprotein translocase subunit SecY [K03076]
  yajC (HP555_03930): preprotein translocase subunit YajC [K03210]
  secA (HP555_08925): preprotein translocase subunit SecA [K03070; EC 7.4.2.8]
  ftsY (HP555_13605): signal recognition particle-docking protein FtsY [K03110]
  secB (HP555_01185): protein-export chaperone SecB [K03071]
  ffh (HP555_13970): signal recognition particle protein [K03106; EC 3.6.5.4]
  HP555_08680: response regulator [K02490]

Compounds on the reference map, across all species:
Oxygen; Orthophosphate; Sulfate; Succinate semialdehyde; 4-Aminobutanoate; L-Noradrenaline; L-Adrenaline; L-Fucose; N-Butyryl-L-homoserine lactone; N-(3-Oxooctanoyl)homoserine lactone; N-Heptanoylhomoserine lactone; N-(3-Hydroxy-7-cis-tetradecenoyl)homoserine lactone; 2-Heptyl-3-hydroxy-quinolone; AI-2; 3',5'-Cyclic diGMP; CAI-1; N-Acyl-L-homoserine lactone; cis-11-Methyl-2-dodecenoic acid; 2-Heptyl-4(1H)-quinolone; N-(4-Coumaroyl)-L-homoserine lactone; (4S)-4-Hydroxy-5-phosphooxypentane-2,3-dione; N-(3-Hydroxybutanoyl)-L-homoserine lactone; N-Hexanoyl-L-homoserine lactone; N-(3-Oxohexanoyl)-L-homoserine lactone; N-Octanoyl-L-homoserine lactone; N-3-Hydroxyoctanoyl-L-homoserine lactone; N-3-Oxo-dodecanoyl-L-homoserine lactone; cis-2-Dodecenoic acid; AIP-1; CSP; CSP; Blp; SHP2; SHP3; cCF10; iCF10; cAD1; iAD1; ComX pheromone; PhrA pentapeptide; PhrC pentapeptide; PhrE pentapeptide; PhrF pentapeptide; PhrG pentapeptide; PhrH pentapeptide; PhrK pentapeptide; NprX peptide; PapR peptide; AIP-2; AIP-3; AIP-4; AgrD peptide; AgrD1 peptide; GBAP; R-THMF

Related pathways:
  Flagellar assembly
